Organism: Zea mays P39
Source: MaizeGDB_E2P2_P39 E2P2 pathway table (computationally predicted pathway/genome database)

Steps:
1. a palmitoyl-[acp] + malonyl-CoA + H+ => a 3-oxooctadecanoyl-[acp] + CO2 + coenzyme A (EC 2.3.1.41)
   enzyme: beta-ketoacyl-[acyl-carrier-protein] synthase I, encoded by Zm00040ab116550, Zm00040ab251930, Zm00040ab296700, Zm00040ab398010
2. a 3-oxooctadecanoyl-[acp] + NADPH + H+ => a (3R)-3-hydroxyoctadecanoyl-[acp] + NADP+ (EC 1.1.1.100)
   no enzyme is linked to this step in the database
3. a (3R)-3-hydroxyoctadecanoyl-[acp] => a (2E)-octadec-2-enoyl-[acp] + H2O (EC 4.2.1.59)
   no enzyme is linked to this step in the database
4. a (2E)-octadec-2-enoyl-[acp] + NADH + H+ => a stearoyl-[acp] + NAD+ (EC 1.3.1.9)
   enzyme: enoyl-[acyl-carrier-protein] reductase (NADH), encoded by Zm00040ab035890, Zm00040ab187750, Zm00040ab328570
5. a stearoyl-[acp] + H2O => stearate + a soluble [acyl-carrier protein] + H+ (EC 3.1.2.14)
   enzyme: oleoyl-[acyl-carrier-protein] hydrolase, encoded by Zm00040ab101470, Zm00040ab109460, Zm00040ab287960, Zm00040ab294950, Zm00040ab338310, Zm00040ab401420, Zm00040ab410200, Zm00040ab461340
6. stearate + coenzyme A + ATP => stearoyl-CoA + AMP + diphosphate (EC 6.2.1.3)
   enzyme: long-chain-fatty-acid--CoA ligase, encoded by Zm00040ab088810, Zm00040ab100310, Zm00040ab126440, Zm00040ab138740, Zm00040ab162630, Zm00040ab166990, Zm00040ab167120, Zm00040ab168400, Zm00040ab209280, Zm00040ab210070, Zm00040ab214550, Zm00040ab215690, Zm00040ab215700, Zm00040ab278930, Zm00040ab291210, Zm00040ab388960, Zm00040ab400490, Zm00040ab430440, Zm00040ab433810, Zm00040ab444200, Zm00040ab462170

Genes (36): Zm00040ab116550, Zm00040ab251930, Zm00040ab296700, Zm00040ab398010, Zm00040ab035890, Zm00040ab187750, Zm00040ab328570, Zm00040ab101470, Zm00040ab109460, Zm00040ab287960, Zm00040ab294950, Zm00040ab338310, Zm00040ab401420, Zm00040ab410200, Zm00040ab461340, Zm00040ab088810, Zm00040ab100310, Zm00040ab126440, Zm00040ab138740, Zm00040ab162630, Zm00040ab166990, Zm00040ab167120, Zm00040ab168400, Zm00040ab209280, Zm00040ab210070, Zm00040ab214550, Zm00040ab215690, Zm00040ab215700, Zm00040ab278930, Zm00040ab291210, Zm00040ab388960, Zm00040ab400490, Zm00040ab430440, Zm00040ab433810, Zm00040ab444200, Zm00040ab462170

Pathway name: stearate biosynthesis II (bacteria and plants)

Identifier: PWY-5989
Synonyms: stearic acid biosynthesis
Pathway class: Stearate Biosynthesis
Linked pathways: a palmitoyl-[acp] -> palmitate biosynthesis II (bacteria and plants); palmitate -> palmitate biosynthesis II (bacteria and plants)
Evidence in the reference record: computational

Summary (from the reference record of this pathway):
Stearate is a saturated fatty acid that occurs in many animal and vegetable fats and oils. It is an important constituent of milk fats, lard, and cocoa and shea butters. Stearate was first described by Michel Eugene Chevreul in 1823, and its name comes from Greek for "hard fat", reflecting the fact that stearate forms a waxy solid. In plants elongation to stearate appears to continue via [acp]-bound intermediates, and stearoyl-[acp] has been detected in many species [PMID 4831331]. The elongation from palmitoyl-[acp] to stearoyl-[acp] is catalyzed by KASII (beta-ketoacyl-[acp] synthase II). Stearoyl-[acp] can be hydrolyzed by acyl-ACP thioesterase enzymes, in which case the free fatty acids are exported to the cytosol [PMID 7734968]. A second route involves acyl-ACP desaturase enzymes, which introduce a double bond in the 9 position of stearoyl-[acp] to generate oleoyl-[acp] (see oleate biosynthesis I (plants)). Since the activity of the desaturase enzymes is often very high, oleate is often the main product of intraplastidial fatty acid synthesis [PMID 8652653].
